Exchange/demand reaction in Bifidobacterium longum ERR2230158
Subsystem of AGORA2 Bifidobacterium longum ERR2230158, a genome-scale metabolic model of Bifidobacterium longum ERR2230158, version 2.01. It holds 167 reactions and 102 genes.

1. Demand for ATP, Cytosolic (DM_atp_c_)
   ATP + Water → ADP + proton + hydrogenphosphate  (cytosol)

2. DNA replication (dreplication)
   → DNA replication  (cytosol)
   Genes: ERR2230158.contigs.RAST.CDS.285 and ERR2230158.contigs.RAST.CDS.1446 and ERR2230158.contigs.RAST.CDS.280 and ERR2230158.contigs.RAST.CDS.846 and ERR2230158.contigs.RAST.CDS.281 and ERR2230158.contigs.RAST.CDS.1379 and ERR2230158.contigs.RAST.CDS.841 and ERR2230158.contigs.RAST.CDS.284 and ERR2230158.contigs.RAST.CDS.1394 and ERR2230158.contigs.RAST.CDS.1523 and ERR2230158.contigs.RAST.CDS.1381 and unknown gene and ERR2230158.contigs.RAST.CDS.782 and ERR2230158.contigs.RAST.CDS.8 and unknown gene and ERR2230158.contigs.RAST.CDS.783 and unknown gene and ERR2230158.contigs.RAST.CDS.626 and ERR2230158.contigs.RAST.CDS.242 and (ERR2230158.contigs.RAST.CDS.1923 or ERR2230158.contigs.RAST.CDS.1323) and ERR2230158.contigs.RAST.CDS.1649 and ERR2230158.contigs.RAST.CDS.762 and unknown gene

3. Protein biosynthesis (pbiosynthesis)
   → Protein biosynthesis  (cytosol)
   Genes: ERR2230158.contigs.RAST.CDS.1179 and ERR2230158.contigs.RAST.CDS.1190 and ERR2230158.contigs.RAST.CDS.1212 and ERR2230158.contigs.RAST.CDS.446 and ERR2230158.contigs.RAST.CDS.1311 and ERR2230158.contigs.RAST.CDS.137 and unknown gene and ERR2230158.contigs.RAST.CDS.1195 and ERR2230158.contigs.RAST.CDS.1301 and ERR2230158.contigs.RAST.CDS.1197 and ERR2230158.contigs.RAST.CDS.1193 and ERR2230158.contigs.RAST.CDS.149 and ERR2230158.contigs.RAST.CDS.167 and ERR2230158.contigs.RAST.CDS.1827 and ERR2230158.contigs.RAST.CDS.1188 and ERR2230158.contigs.RAST.CDS.436 and ERR2230158.contigs.RAST.CDS.1200 and ERR2230158.contigs.RAST.CDS.1999 and ERR2230158.contigs.RAST.CDS.1209 and ERR2230158.contigs.RAST.CDS.1970 and ERR2230158.contigs.RAST.CDS.1937 and ERR2230158.contigs.RAST.CDS.1191 and ERR2230158.contigs.RAST.CDS.1487 and ERR2230158.contigs.RAST.CDS.1444 and ERR2230158.contigs.RAST.CDS.1843 and ERR2230158.contigs.RAST.CDS.1187 and ERR2230158.contigs.RAST.CDS.574 and ERR2230158.contigs.RAST.CDS.1189 and ERR2230158.contigs.RAST.CDS.911 and ERR2230158.contigs.RAST.CDS.1186 and ERR2230158.contigs.RAST.CDS.1165 and ERR2230158.contigs.RAST.CDS.435 and ERR2230158.contigs.RAST.CDS.1257 and unknown gene and ERR2230158.contigs.RAST.CDS.1640 and unknown gene and ERR2230158.contigs.RAST.CDS.1367 and ERR2230158.contigs.RAST.CDS.1324 and ERR2230158.contigs.RAST.CDS.1202 and ERR2230158.contigs.RAST.CDS.1199 and unknown gene and ERR2230158.contigs.RAST.CDS.1052 and ERR2230158.contigs.RAST.CDS.1874 and ERR2230158.contigs.RAST.CDS.1184 and ERR2230158.contigs.RAST.CDS.1844 and ERR2230158.contigs.RAST.CDS.247 and ERR2230158.contigs.RAST.CDS.1194 and ERR2230158.contigs.RAST.CDS.529 and ERR2230158.contigs.RAST.CDS.1185 and ERR2230158.contigs.RAST.CDS.2016 and ERR2230158.contigs.RAST.CDS.1198 and ERR2230158.contigs.RAST.CDS.777 and ERR2230158.contigs.RAST.CDS.1178 and ERR2230158.contigs.RAST.CDS.1321 and ERR2230158.contigs.RAST.CDS.1192 and ERR2230158.contigs.RAST.CDS.1645 and ERR2230158.contigs.RAST.CDS.286 and ERR2230158.contigs.RAST.CDS.361 and ERR2230158.contigs.RAST.CDS.1201 and ERR2230158.contigs.RAST.CDS.230 and unknown gene and ERR2230158.contigs.RAST.CDS.141 and ERR2230158.contigs.RAST.CDS.778 and ERR2230158.contigs.RAST.CDS.1196 and ERR2230158.contigs.RAST.CDS.1486 and ERR2230158.contigs.RAST.CDS.1203 and ERR2230158.contigs.RAST.CDS.1310 and ERR2230158.contigs.RAST.CDS.1208 and ERR2230158.contigs.RAST.CDS.1149 and ERR2230158.contigs.RAST.CDS.1322 and ERR2230158.contigs.RAST.CDS.428 and ERR2230158.contigs.RAST.CDS.1312 and ERR2230158.contigs.RAST.CDS.1154 and ERR2230158.contigs.RAST.CDS.1204 and ERR2230158.contigs.RAST.CDS.1210 and ERR2230158.contigs.RAST.CDS.1153 and ERR2230158.contigs.RAST.CDS.575

4. RNA transcription (rtranscription)
   → RNA transcription  (cytosol)
   Genes: ERR2230158.contigs.RAST.CDS.298 and ERR2230158.contigs.RAST.CDS.1220 and ERR2230158.contigs.RAST.CDS.287 and ERR2230158.contigs.RAST.CDS.689 and unknown genes and ERR2230158.contigs.RAST.CDS.840 and ERR2230158.contigs.RAST.CDS.688 and ERR2230158.contigs.RAST.CDS.1211 and ERR2230158.contigs.RAST.CDS.93 and ERR2230158.contigs.RAST.CDS.148 and ERR2230158.contigs.RAST.CDS.1254

Boundary reactions, cytosol, leaves the system: 4-Hydroxy-benzyl alcohol; 5-deoxyribose; 5-Methylthio-D-ribose; glycolaldehyde; Menaquinol 7; Menaquinol 8.

Boundary reactions, cytosol, both ways: 4,5-dihydroxy-2,3-pentanedione; Produced biomass; Peptidoglycan polymer (n-1 subunits); 5,6-Dimethylbenzimidazole.

Boundary reactions, extracellular space, both ways: (S)-propane-1,2-diol; meso-2,6-Diaminoheptanedioate; 4-Aminobutanoate; 4-Aminobenzoate; 5-Methyltetrahydrofolate; chenodeoxycholate; lithocholate; taurolithocholate; glycolithocholate; Glycodeoxycholic Acid; Valeric Acid; Acetate; Acetaldehyde; N-acetyl-D-glucosamine; Adenine; Adenosylcobalamin; L-alanine; L-alanyl-L-aspartate; L-alanyl-L-glutamine; L-alanyl-L-glutamate; L-alanylglycine; L-alanyl-L-histidine; L-alanyl-L-leucine; L-alanyl-L-threonine; L-arabinose; Larch arabinogalactan; Arabinotriose; Arbutin; L-aspartate; Biotin; n-butylamine; calcium(2+); Cob(I)alamin; Cadmium; L-cysteinylglycine; Cholate; Chloride; Carbon dioxide; Co2+; Cu2+; L-cysteine; deoxycholic acid; Dextrin; glycochenodeoxycholate; Dimethylamine; 2-deoxy-D-ribose; Ethanol; Fe2+; Fe3+; Folate; Formate; D-Fructose; Fumarate; D-Galactose; D-Galactosamine; galactitol; D-Glucosamine; glycocholate; D-glucose; D-glucuronate; L-glutamate; Glycine; Glycyl-L-asparagine; Glycyl-L-aspartate; Glycerol; Gly-Cys; Glycyl-L-glutamine; Glycyl-L-glutamate; Glycylleucine; Glycyl-L-methionine; Glycylphenylalanine; Glycylproline; Glycyl-L-tyrosine; Guanine; proton; Water; Hg2+; L-histidine; Hypoxanthine; L-isoleucine; Isomaltose, Brachiose; potassium; Kestose (2 fru, 1 glc inulin-type fructo-oligosaccharide); Kestopentaose (4 fru, 1 glc inulin-type fructo-oligosaccharide); Kestotetraose (3 fru, 1 glc inulin-type fructo-oligosaccharide); L-lactate; Lactose; L-leucine; L-lysine; Maltose; Maltohexaose; maltotriose; D-Mannose; mannotriose (beta-1,4); Melibiose; D-Methionine; L-methionine; L-methionyl-L-alanine; L-methionine-R-sulfoxide; L-Methionine Sulfoxide; magnesium; Mn2+; D-Mannitol; Menaquinone 7; Menaquinone 8; Sodium; Nicotinate; Ammonium; Nitrate; L-Norvaline; O2; octadecanoate (n-C18:0); Orotate; Lead; 2-phenylethanamine; L-phenylalanine; Protoheme; hydrogenphosphate; (R)-Pantothenate; Diphosphate; L-proline; Pyridoxamine; Pyridoxal; Pyridoxine; Raffinose; D-ribose; Riboflavin; L-Rhamnose; Salicin; D-glucitol; L-serine; sulfate; Spermidine; Stachyose; Succinate; Sucrose; Taurine; taurocholate; taurochenodeoxycholate; Taurodeoxycholic acid; 5,6,7,8-Tetrahydrofolate; Thiamin; L-threonine; Trehalose; L-tryptophan; D-Turanose; L-tyrosine; Urea; L-valine; Xanthine.

Boundary reactions, extracellular space, both ways: aldehydo-D-xylose; Xylooligosaccharide, xylotetraose; Zinc.

Genes: ERR2230158.contigs.RAST.CDS.285, ERR2230158.contigs.RAST.CDS.1446, ERR2230158.contigs.RAST.CDS.280, ERR2230158.contigs.RAST.CDS.846, ERR2230158.contigs.RAST.CDS.281, ERR2230158.contigs.RAST.CDS.1379, ERR2230158.contigs.RAST.CDS.841, ERR2230158.contigs.RAST.CDS.284, ERR2230158.contigs.RAST.CDS.1394, ERR2230158.contigs.RAST.CDS.1523, ERR2230158.contigs.RAST.CDS.1381, ERR2230158.contigs.RAST.CDS.782, ERR2230158.contigs.RAST.CDS.8, ERR2230158.contigs.RAST.CDS.783, ERR2230158.contigs.RAST.CDS.626, ERR2230158.contigs.RAST.CDS.242, ERR2230158.contigs.RAST.CDS.1923, ERR2230158.contigs.RAST.CDS.1323, ERR2230158.contigs.RAST.CDS.1649, ERR2230158.contigs.RAST.CDS.762, ERR2230158.contigs.RAST.CDS.1179, ERR2230158.contigs.RAST.CDS.1190, ERR2230158.contigs.RAST.CDS.1212, ERR2230158.contigs.RAST.CDS.446, ERR2230158.contigs.RAST.CDS.1311, ERR2230158.contigs.RAST.CDS.137, ERR2230158.contigs.RAST.CDS.1195, ERR2230158.contigs.RAST.CDS.1301, ERR2230158.contigs.RAST.CDS.1197, ERR2230158.contigs.RAST.CDS.1193, ERR2230158.contigs.RAST.CDS.149, ERR2230158.contigs.RAST.CDS.167, ERR2230158.contigs.RAST.CDS.1827, ERR2230158.contigs.RAST.CDS.1188, ERR2230158.contigs.RAST.CDS.436, ERR2230158.contigs.RAST.CDS.1200, ERR2230158.contigs.RAST.CDS.1999, ERR2230158.contigs.RAST.CDS.1209, ERR2230158.contigs.RAST.CDS.1970, ERR2230158.contigs.RAST.CDS.1937, ERR2230158.contigs.RAST.CDS.1191, ERR2230158.contigs.RAST.CDS.1487, ERR2230158.contigs.RAST.CDS.1444, ERR2230158.contigs.RAST.CDS.1843, ERR2230158.contigs.RAST.CDS.1187, ERR2230158.contigs.RAST.CDS.574, ERR2230158.contigs.RAST.CDS.1189, ERR2230158.contigs.RAST.CDS.911, ERR2230158.contigs.RAST.CDS.1186, ERR2230158.contigs.RAST.CDS.1165, ERR2230158.contigs.RAST.CDS.435, ERR2230158.contigs.RAST.CDS.1257, ERR2230158.contigs.RAST.CDS.1640, ERR2230158.contigs.RAST.CDS.1367, ERR2230158.contigs.RAST.CDS.1324, ERR2230158.contigs.RAST.CDS.1202, ERR2230158.contigs.RAST.CDS.1199, ERR2230158.contigs.RAST.CDS.1052, ERR2230158.contigs.RAST.CDS.1874, ERR2230158.contigs.RAST.CDS.1184, ERR2230158.contigs.RAST.CDS.1844, ERR2230158.contigs.RAST.CDS.247, ERR2230158.contigs.RAST.CDS.1194, ERR2230158.contigs.RAST.CDS.529, ERR2230158.contigs.RAST.CDS.1185, ERR2230158.contigs.RAST.CDS.2016, ERR2230158.contigs.RAST.CDS.1198, ERR2230158.contigs.RAST.CDS.777, ERR2230158.contigs.RAST.CDS.1178, ERR2230158.contigs.RAST.CDS.1321, ERR2230158.contigs.RAST.CDS.1192, ERR2230158.contigs.RAST.CDS.1645, ERR2230158.contigs.RAST.CDS.286, ERR2230158.contigs.RAST.CDS.361, ERR2230158.contigs.RAST.CDS.1201, ERR2230158.contigs.RAST.CDS.230, ERR2230158.contigs.RAST.CDS.141, ERR2230158.contigs.RAST.CDS.778, ERR2230158.contigs.RAST.CDS.1196, ERR2230158.contigs.RAST.CDS.1486, ERR2230158.contigs.RAST.CDS.1203, ERR2230158.contigs.RAST.CDS.1310, ERR2230158.contigs.RAST.CDS.1208, ERR2230158.contigs.RAST.CDS.1149, ERR2230158.contigs.RAST.CDS.1322, ERR2230158.contigs.RAST.CDS.428, ERR2230158.contigs.RAST.CDS.1312, ERR2230158.contigs.RAST.CDS.1154, ERR2230158.contigs.RAST.CDS.1204, ERR2230158.contigs.RAST.CDS.1210, ERR2230158.contigs.RAST.CDS.1153, ERR2230158.contigs.RAST.CDS.575, ERR2230158.contigs.RAST.CDS.298, ERR2230158.contigs.RAST.CDS.1220, ERR2230158.contigs.RAST.CDS.287, ERR2230158.contigs.RAST.CDS.689, ERR2230158.contigs.RAST.CDS.840, ERR2230158.contigs.RAST.CDS.688, ERR2230158.contigs.RAST.CDS.1211, ERR2230158.contigs.RAST.CDS.93, ERR2230158.contigs.RAST.CDS.148, ERR2230158.contigs.RAST.CDS.1254